Selenocysteinyl-tRNA(Sec) biosynthesis in Paracidovorax valerianellae

Class: Aminoacyl-tRNA biosynthesis. Proteins placed by automatic annotation (unreviewed entries).

Sub-pathway: L-seryl-tRNA(Sec) from L-serine and tRNA(Sec)
Step 1 of 1: serine--tRNA ligase (EC 6.1.1.11). Genes: serS (SAMN05192589_103179, A0A1G6P9P5)
  tRNA(Sec) + L-serine + ATP = L-seryl-tRNA(Sec) + AMP + diphosphate + H(+) [RHEA:42580]
  tRNA(Ser) + L-serine + ATP = L-seryl-tRNA(Ser) + AMP + diphosphate + H(+) [RHEA:12292]
